# Cucsa.102120 targets (part 2 of 4)

Organism: Cucumis sativus
Source: PlantRegMap
Method: promoter scan with the factor's binding motif, no further support

Genes with the motif in their promoter, continued:
Cucsa.103210 Cucsa.103220 Cucsa.103260 Cucsa.103270 Cucsa.103280 Cucsa.103300 Cucsa.103330 Cucsa.103350 Cucsa.103360 Cucsa.103370 Cucsa.103380 Cucsa.103390 Cucsa.103400 Cucsa.103470 Cucsa.103480 Cucsa.103490 Cucsa.103510 Cucsa.103530 Cucsa.103540 Cucsa.103550 Cucsa.103560 Cucsa.103580 Cucsa.103630 Cucsa.103650 Cucsa.103670
Cucsa.103710 Cucsa.103730 Cucsa.103740 Cucsa.103760 Cucsa.103790 Cucsa.103840 Cucsa.103920 Cucsa.103930 Cucsa.104000 Cucsa.104020 Cucsa.104100 Cucsa.104110 Cucsa.104170 Cucsa.104180 Cucsa.104220 Cucsa.104300 Cucsa.104320 Cucsa.104410 Cucsa.104420 Cucsa.104460 Cucsa.104470 Cucsa.104500 Cucsa.104520 Cucsa.104580 Cucsa.104590
Cucsa.104630 Cucsa.104680 Cucsa.104730 Cucsa.104750 Cucsa.104780 Cucsa.104790 Cucsa.104840 Cucsa.104860 Cucsa.104880 Cucsa.104920 Cucsa.104960 Cucsa.104970 Cucsa.104980 Cucsa.104990 Cucsa.105250 Cucsa.105270 Cucsa.105290 Cucsa.105320 Cucsa.105330 Cucsa.105340 Cucsa.105390 Cucsa.105430 Cucsa.105450 Cucsa.105480 Cucsa.105500
Cucsa.105570 Cucsa.105580 Cucsa.105600 Cucsa.105610 Cucsa.105680 Cucsa.105810 Cucsa.105830 Cucsa.105890 Cucsa.105900 Cucsa.105920 Cucsa.105960 Cucsa.105980 Cucsa.106090 Cucsa.106100 Cucsa.106130 Cucsa.106400 Cucsa.106410 Cucsa.106450 Cucsa.106460 Cucsa.106470 Cucsa.106480 Cucsa.106490 Cucsa.106510 Cucsa.106520 Cucsa.106560
Cucsa.106640 Cucsa.106660 Cucsa.106670 Cucsa.106700 Cucsa.106710 Cucsa.106720 Cucsa.106750 Cucsa.106760 Cucsa.106780 Cucsa.106810 Cucsa.106860 Cucsa.106880 Cucsa.106900 Cucsa.106910 Cucsa.106940 Cucsa.106960 Cucsa.106970 Cucsa.106990 Cucsa.107010 Cucsa.107020 Cucsa.107050 Cucsa.107100 Cucsa.107170 Cucsa.107190 Cucsa.107200
Cucsa.107210 Cucsa.107240 Cucsa.107270 Cucsa.107280 Cucsa.107310 Cucsa.107320 Cucsa.107340 Cucsa.107380 Cucsa.107390 Cucsa.107650 Cucsa.107720 Cucsa.107730 Cucsa.107780 Cucsa.107830 Cucsa.107900 Cucsa.107920 Cucsa.107930 Cucsa.107940 Cucsa.107950 Cucsa.107960 Cucsa.107970 Cucsa.107990 Cucsa.108010 Cucsa.108030 Cucsa.108060
Cucsa.108070 Cucsa.108080 Cucsa.108100 Cucsa.108110 Cucsa.108260 Cucsa.108380 Cucsa.108410 Cucsa.108420 Cucsa.108440 Cucsa.108450 Cucsa.108490 Cucsa.108550 Cucsa.108580 Cucsa.108640 Cucsa.108650 Cucsa.108670 Cucsa.108700 Cucsa.108720 Cucsa.108750 Cucsa.108760 Cucsa.108770 Cucsa.108860 Cucsa.109080 Cucsa.109090 Cucsa.109110
Cucsa.109120 Cucsa.109170 Cucsa.109200 Cucsa.109270 Cucsa.109340 Cucsa.109370 Cucsa.109380 Cucsa.109400 Cucsa.109420 Cucsa.109460 Cucsa.109470 Cucsa.109490 Cucsa.109510 Cucsa.109520 Cucsa.109570 Cucsa.109680 Cucsa.109710 Cucsa.109760 Cucsa.109770 Cucsa.109820 Cucsa.109840 Cucsa.109870 Cucsa.109880 Cucsa.109930 Cucsa.109960
Cucsa.109970 Cucsa.109980 Cucsa.110030 Cucsa.110050 Cucsa.110070 Cucsa.110080 Cucsa.110090 Cucsa.111110 Cucsa.111140 Cucsa.111170 Cucsa.111250 Cucsa.111330 Cucsa.111340 Cucsa.111400 Cucsa.111430 Cucsa.111460 Cucsa.111500 Cucsa.111510 Cucsa.111520 Cucsa.111560 Cucsa.111630 Cucsa.111680 Cucsa.111700 Cucsa.111720 Cucsa.111780
Cucsa.111790 Cucsa.111800 Cucsa.111860 Cucsa.111880 Cucsa.111910 Cucsa.112000 Cucsa.112010 Cucsa.112030 Cucsa.112060 Cucsa.112070 Cucsa.112120 Cucsa.112170 Cucsa.112210 Cucsa.112220 Cucsa.112320 Cucsa.112360 Cucsa.112370 Cucsa.112390 Cucsa.112420 Cucsa.112460 Cucsa.112470 Cucsa.112490 Cucsa.112500 Cucsa.112530 Cucsa.112550
Cucsa.112570 Cucsa.112590 Cucsa.112610 Cucsa.112620 Cucsa.112630 Cucsa.112660 Cucsa.112740 Cucsa.112750 Cucsa.112760 Cucsa.112770 Cucsa.112790 Cucsa.112800 Cucsa.112810 Cucsa.112820 Cucsa.112860 Cucsa.112870 Cucsa.112890 Cucsa.112910 Cucsa.112930 Cucsa.112990 Cucsa.113020 Cucsa.113040 Cucsa.113060 Cucsa.113070 Cucsa.113100
Cucsa.113130 Cucsa.113140 Cucsa.113160 Cucsa.113180 Cucsa.113220 Cucsa.113320 Cucsa.113340 Cucsa.113350 Cucsa.113380 Cucsa.113410 Cucsa.113420 Cucsa.113440 Cucsa.113460 Cucsa.113480 Cucsa.113510 Cucsa.113590 Cucsa.113630 Cucsa.113660 Cucsa.113690 Cucsa.113720 Cucsa.113730 Cucsa.113740 Cucsa.114160 Cucsa.114170 Cucsa.114240
Cucsa.114260 Cucsa.114330 Cucsa.114340 Cucsa.114350 Cucsa.114360 Cucsa.114400 Cucsa.114660 Cucsa.114700 Cucsa.114740 Cucsa.114810 Cucsa.114850 Cucsa.114890 Cucsa.114930 Cucsa.114950 Cucsa.114970 Cucsa.115190 Cucsa.115390 Cucsa.115410 Cucsa.115420 Cucsa.115430 Cucsa.115480 Cucsa.115490 Cucsa.115510 Cucsa.115520 Cucsa.115530
Cucsa.115540 Cucsa.115590 Cucsa.115620 Cucsa.115650 Cucsa.115660 Cucsa.115670 Cucsa.115680 Cucsa.115690 Cucsa.115890 Cucsa.115900 Cucsa.116100 Cucsa.116140 Cucsa.116150 Cucsa.116190 Cucsa.116220 Cucsa.116270 Cucsa.116290 Cucsa.116300 Cucsa.116360 Cucsa.116390 Cucsa.116400 Cucsa.116470 Cucsa.116510 Cucsa.116530 Cucsa.116540
Cucsa.116550 Cucsa.116560 Cucsa.116580 Cucsa.116610 Cucsa.116650 Cucsa.116680 Cucsa.116720 Cucsa.116800 Cucsa.116830 Cucsa.116850 Cucsa.116950 Cucsa.116960 Cucsa.117000 Cucsa.117010 Cucsa.117020 Cucsa.117030 Cucsa.117060 Cucsa.117070 Cucsa.117080 Cucsa.117100 Cucsa.117130 Cucsa.117150 Cucsa.117170 Cucsa.117180 Cucsa.117190
Cucsa.117200 Cucsa.117260 Cucsa.117270 Cucsa.117300 Cucsa.117340 Cucsa.117350 Cucsa.117370 Cucsa.117390 Cucsa.117440 Cucsa.117670 Cucsa.117690 Cucsa.117720 Cucsa.117740 Cucsa.117770 Cucsa.117790 Cucsa.117810 Cucsa.117830 Cucsa.117860 Cucsa.117880 Cucsa.117890 Cucsa.117900 Cucsa.117960 Cucsa.117970 Cucsa.118180 Cucsa.118190
Cucsa.118200 Cucsa.118210 Cucsa.118250 Cucsa.118260 Cucsa.118280 Cucsa.118290 Cucsa.118370 Cucsa.118380 Cucsa.118420 Cucsa.118430 Cucsa.118440 Cucsa.118450 Cucsa.118490 Cucsa.118580 Cucsa.118600 Cucsa.118610 Cucsa.118620 Cucsa.118630.2 Cucsa.118670 Cucsa.118680 Cucsa.118690 Cucsa.118710 Cucsa.118720 Cucsa.118770 Cucsa.118790
Cucsa.118810 Cucsa.118850 Cucsa.118890 Cucsa.118900 Cucsa.118910 Cucsa.118920 Cucsa.118960 Cucsa.118980 Cucsa.119020 Cucsa.119040 Cucsa.119060 Cucsa.119070 Cucsa.119100 Cucsa.119110 Cucsa.119120 Cucsa.119130 Cucsa.119140 Cucsa.119150 Cucsa.119210 Cucsa.119260 Cucsa.119270 Cucsa.119280 Cucsa.119350 Cucsa.119370 Cucsa.119400
Cucsa.119420 Cucsa.119450 Cucsa.119510 Cucsa.119620 Cucsa.119710 Cucsa.119880 Cucsa.119890 Cucsa.119900 Cucsa.119910 Cucsa.119920 Cucsa.119930 Cucsa.119940 Cucsa.119980 Cucsa.119990 Cucsa.120030 Cucsa.120090 Cucsa.120110 Cucsa.120120 Cucsa.120160 Cucsa.120180 Cucsa.120200 Cucsa.120210 Cucsa.120250 Cucsa.120270 Cucsa.120310
Cucsa.120330 Cucsa.120400 Cucsa.120410 Cucsa.120420 Cucsa.120440 Cucsa.120450 Cucsa.120490 Cucsa.120510 Cucsa.120560 Cucsa.120570 Cucsa.120580 Cucsa.120600 Cucsa.120610 Cucsa.120620 Cucsa.120640 Cucsa.120650 Cucsa.120680 Cucsa.120730 Cucsa.120750 Cucsa.120770 Cucsa.120790 Cucsa.120800 Cucsa.120810 Cucsa.120840 Cucsa.120870
Cucsa.120880 Cucsa.120940 Cucsa.121000 Cucsa.121020 Cucsa.121040 Cucsa.121050 Cucsa.121060 Cucsa.121070 Cucsa.121110 Cucsa.121120 Cucsa.121410 Cucsa.121440 Cucsa.121480 Cucsa.121520 Cucsa.121530 Cucsa.121540 Cucsa.121600 Cucsa.121700 Cucsa.121730 Cucsa.121770 Cucsa.121870 Cucsa.121890 Cucsa.121900 Cucsa.121930 Cucsa.121940
Cucsa.121990 Cucsa.122030 Cucsa.122040 Cucsa.122050 Cucsa.122070 Cucsa.122100 Cucsa.122130 Cucsa.122150 Cucsa.122240 Cucsa.122260 Cucsa.122270 Cucsa.122400 Cucsa.122450 Cucsa.122670 Cucsa.122680 Cucsa.122730 Cucsa.122740 Cucsa.122760 Cucsa.122770 Cucsa.122790 Cucsa.122820 Cucsa.122830 Cucsa.122840 Cucsa.122850 Cucsa.122860
Cucsa.122900 Cucsa.122950 Cucsa.123000 Cucsa.123010 Cucsa.123040 Cucsa.123050 Cucsa.123080 Cucsa.123130 Cucsa.123150 Cucsa.123170 Cucsa.123180 Cucsa.123200 Cucsa.123220 Cucsa.123230 Cucsa.123260 Cucsa.123270 Cucsa.123280 Cucsa.123300 Cucsa.123310 Cucsa.123320 Cucsa.123340 Cucsa.123360 Cucsa.123400 Cucsa.123440 Cucsa.123480
Cucsa.123510 Cucsa.123520 Cucsa.123700 Cucsa.123930 Cucsa.123940 Cucsa.123960 Cucsa.123970 Cucsa.123980 Cucsa.124020 Cucsa.124040 Cucsa.124070 Cucsa.124080 Cucsa.124120 Cucsa.124140 Cucsa.124180 Cucsa.124210 Cucsa.124250 Cucsa.124260 Cucsa.124270 Cucsa.124290 Cucsa.124310 Cucsa.124340 Cucsa.124350 Cucsa.124370 Cucsa.124380
Cucsa.124400 Cucsa.124410 Cucsa.124420 Cucsa.124430 Cucsa.124450 Cucsa.124500 Cucsa.124530 Cucsa.124550 Cucsa.124600 Cucsa.124620 Cucsa.124630 Cucsa.124640 Cucsa.124680 Cucsa.124690 Cucsa.124710 Cucsa.124720 Cucsa.124730 Cucsa.124760 Cucsa.124780 Cucsa.124800 Cucsa.124820 Cucsa.124830 Cucsa.124840 Cucsa.124940 Cucsa.124950
Cucsa.124990 Cucsa.125000 Cucsa.125020 Cucsa.125070 Cucsa.125080 Cucsa.125300 Cucsa.125310 Cucsa.125330 Cucsa.125340 Cucsa.125350 Cucsa.125400 Cucsa.125410 Cucsa.125460 Cucsa.125490 Cucsa.125510 Cucsa.125530 Cucsa.125750 Cucsa.125990 Cucsa.126090 Cucsa.126130 Cucsa.126140 Cucsa.126170 Cucsa.126200 Cucsa.126220 Cucsa.126240
Cucsa.126250 Cucsa.126260 Cucsa.126300 Cucsa.126310 Cucsa.126320 Cucsa.126350 Cucsa.126360 Cucsa.126380 Cucsa.126390 Cucsa.126400 Cucsa.126410 Cucsa.126440 Cucsa.126470 Cucsa.126480 Cucsa.126490 Cucsa.126510 Cucsa.126550 Cucsa.126620 Cucsa.126630 Cucsa.126670 Cucsa.126710 Cucsa.126720 Cucsa.126730 Cucsa.126750 Cucsa.126760
Cucsa.126770 Cucsa.126820 Cucsa.126860 Cucsa.126920 Cucsa.126950 Cucsa.126960 Cucsa.126970 Cucsa.126980 Cucsa.126990 Cucsa.127000 Cucsa.127020 Cucsa.127030 Cucsa.127090 Cucsa.127350 Cucsa.127360 Cucsa.127390 Cucsa.127470 Cucsa.127500 Cucsa.127520 Cucsa.127530 Cucsa.127540 Cucsa.127550 Cucsa.127570 Cucsa.127580 Cucsa.127590
Cucsa.127610 Cucsa.127630 Cucsa.127910 Cucsa.127930 Cucsa.127960 Cucsa.127970 Cucsa.127980 Cucsa.127990 Cucsa.128070 Cucsa.128110 Cucsa.128170 Cucsa.128210 Cucsa.128310 Cucsa.128320 Cucsa.128330 Cucsa.128350 Cucsa.128380 Cucsa.128400 Cucsa.128450 Cucsa.128460 Cucsa.128470 Cucsa.128550 Cucsa.128600 Cucsa.128610 Cucsa.128620
Cucsa.128840 Cucsa.128890 Cucsa.128970 Cucsa.128990 Cucsa.129000 Cucsa.129100 Cucsa.129110 Cucsa.129140 Cucsa.129260 Cucsa.129320 Cucsa.129380 Cucsa.129440 Cucsa.129500 Cucsa.129520 Cucsa.129550 Cucsa.129560 Cucsa.129570 Cucsa.129640 Cucsa.129670 Cucsa.129680 Cucsa.129720 Cucsa.129760 Cucsa.129770 Cucsa.129790 Cucsa.130000
Cucsa.130020 Cucsa.130040 Cucsa.130060 Cucsa.130080 Cucsa.130090 Cucsa.130120 Cucsa.130200 Cucsa.130230 Cucsa.130250 Cucsa.130260 Cucsa.130270 Cucsa.130280 Cucsa.130360 Cucsa.130370 Cucsa.130380 Cucsa.130400 Cucsa.130410 Cucsa.130430 Cucsa.130440 Cucsa.130450 Cucsa.130460 Cucsa.130480 Cucsa.130490 Cucsa.130500 Cucsa.130530
Cucsa.130550 Cucsa.130560 Cucsa.130580 Cucsa.130620 Cucsa.130640 Cucsa.130650 Cucsa.130700 Cucsa.130720 Cucsa.130740 Cucsa.130770 Cucsa.130780 Cucsa.130810 Cucsa.130820 Cucsa.130830 Cucsa.131240 Cucsa.131250 Cucsa.131890 Cucsa.131940 Cucsa.131980 Cucsa.132030 Cucsa.132110 Cucsa.132120 Cucsa.132130 Cucsa.132140 Cucsa.132180
Cucsa.132220 Cucsa.132230 Cucsa.132260 Cucsa.132280 Cucsa.132290 Cucsa.132310 Cucsa.132360 Cucsa.132400 Cucsa.132540 Cucsa.132570 Cucsa.132590 Cucsa.132600 Cucsa.132620 Cucsa.132630 Cucsa.132640 Cucsa.132650 Cucsa.132660 Cucsa.132710 Cucsa.132740 Cucsa.132750 Cucsa.132810 Cucsa.132820 Cucsa.132850 Cucsa.132920 Cucsa.132930
Cucsa.132940 Cucsa.132960 Cucsa.132970 Cucsa.132980 Cucsa.133130 Cucsa.133140 Cucsa.133170 Cucsa.133180 Cucsa.133190 Cucsa.133200 Cucsa.133220 Cucsa.133240 Cucsa.133270 Cucsa.133320 Cucsa.133360 Cucsa.133370 Cucsa.133390 Cucsa.133400 Cucsa.133410 Cucsa.133420 Cucsa.133440 Cucsa.133460 Cucsa.133480 Cucsa.133520 Cucsa.133530
Cucsa.133550 Cucsa.133580 Cucsa.133600 Cucsa.133620 Cucsa.133640 Cucsa.133650 Cucsa.134310 Cucsa.134370 Cucsa.134390 Cucsa.134420 Cucsa.134430 Cucsa.134450 Cucsa.134530 Cucsa.134550 Cucsa.134670 Cucsa.134680 Cucsa.134740 Cucsa.134750 Cucsa.134760 Cucsa.134770 Cucsa.134790 Cucsa.134800 Cucsa.134810 Cucsa.134820 Cucsa.134830
Cucsa.134850 Cucsa.134860 Cucsa.134880 Cucsa.135080 Cucsa.135090 Cucsa.135140 Cucsa.135210 Cucsa.135250 Cucsa.135260 Cucsa.135290 Cucsa.135300 Cucsa.135330 Cucsa.135370 Cucsa.135390 Cucsa.135410 Cucsa.135420 Cucsa.135430 Cucsa.135440 Cucsa.135450 Cucsa.135460 Cucsa.135560 Cucsa.135570 Cucsa.135580 Cucsa.135590 Cucsa.135600
Cucsa.135610 Cucsa.135630 Cucsa.135660 Cucsa.135670 Cucsa.135720 Cucsa.135730 Cucsa.135760 Cucsa.135770 Cucsa.135780 Cucsa.135830 Cucsa.135840 Cucsa.135850 Cucsa.135870 Cucsa.135950 Cucsa.135970 Cucsa.136020 Cucsa.136030 Cucsa.136070 Cucsa.136080 Cucsa.136090 Cucsa.136120 Cucsa.136130 Cucsa.136140 Cucsa.136190 Cucsa.136230
Cucsa.136240 Cucsa.136250 Cucsa.136270 Cucsa.136280 Cucsa.136290 Cucsa.136300 Cucsa.136310 Cucsa.136370 Cucsa.136380 Cucsa.136400 Cucsa.136470 Cucsa.136480 Cucsa.136510 Cucsa.136520 Cucsa.136540 Cucsa.136560 Cucsa.136590 Cucsa.136700 Cucsa.136710 Cucsa.136720 Cucsa.136760 Cucsa.136770 Cucsa.136790 Cucsa.136830 Cucsa.137030
Cucsa.137050 Cucsa.137080 Cucsa.137310 Cucsa.137350 Cucsa.137370 Cucsa.137510 Cucsa.137530 Cucsa.137540 Cucsa.137570 Cucsa.137600 Cucsa.137610 Cucsa.137620 Cucsa.137640 Cucsa.137650 Cucsa.138420 Cucsa.138430 Cucsa.138450 Cucsa.138460 Cucsa.138470 Cucsa.138670 Cucsa.138720 Cucsa.138750 Cucsa.138780 Cucsa.138820 Cucsa.138830
Cucsa.138920 Cucsa.138930 Cucsa.138970 Cucsa.138980 Cucsa.139030 Cucsa.139050 Cucsa.139080 Cucsa.139090 Cucsa.139120 Cucsa.139170 Cucsa.139200 Cucsa.139210 Cucsa.139230 Cucsa.139240 Cucsa.139260 Cucsa.139270 Cucsa.139290 Cucsa.139300 Cucsa.139310 Cucsa.139350 Cucsa.139370 Cucsa.139390 Cucsa.139400 Cucsa.139410 Cucsa.139430
Cucsa.139450 Cucsa.139480 Cucsa.139600 Cucsa.139610 Cucsa.139620 Cucsa.139630 Cucsa.139640 Cucsa.139660 Cucsa.139680 Cucsa.139690 Cucsa.139710 Cucsa.139730 Cucsa.139740 Cucsa.139750 Cucsa.139820 Cucsa.140020 Cucsa.140330 Cucsa.140340 Cucsa.140350 Cucsa.140360 Cucsa.140390 Cucsa.140440 Cucsa.140450 Cucsa.140470 Cucsa.140520
Cucsa.140620 Cucsa.140680 Cucsa.140690 Cucsa.140700 Cucsa.140710 Cucsa.141590 Cucsa.141600 Cucsa.141640 Cucsa.141710 Cucsa.141780 Cucsa.141790 Cucsa.141800 Cucsa.141830 Cucsa.141920 Cucsa.141940 Cucsa.141950 Cucsa.141960 Cucsa.141970 Cucsa.141980 Cucsa.141990 Cucsa.142010 Cucsa.142040 Cucsa.142080 Cucsa.142120 Cucsa.142130
Cucsa.142150 Cucsa.142170 Cucsa.142190 Cucsa.142220 Cucsa.142230 Cucsa.142280 Cucsa.142290 Cucsa.142300 Cucsa.142450 Cucsa.142480 Cucsa.142490 Cucsa.142500 Cucsa.142550 Cucsa.142580 Cucsa.142590 Cucsa.142600 Cucsa.142610 Cucsa.142620 Cucsa.142650 Cucsa.142680 Cucsa.142690 Cucsa.142710 Cucsa.142720 Cucsa.142730 Cucsa.142750
Cucsa.142780 Cucsa.142800 Cucsa.142810 Cucsa.142840 Cucsa.142850 Cucsa.142870 Cucsa.142890 Cucsa.142900 Cucsa.142930 Cucsa.142940 Cucsa.142960 Cucsa.142970 Cucsa.143010 Cucsa.143050 Cucsa.143100 Cucsa.143130 Cucsa.143140 Cucsa.143170 Cucsa.143200 Cucsa.143210 Cucsa.143220 Cucsa.143260 Cucsa.143320 Cucsa.143360 Cucsa.143400
Cucsa.143430 Cucsa.143450 Cucsa.143720 Cucsa.143740 Cucsa.143760 Cucsa.143820 Cucsa.143830 Cucsa.143840 Cucsa.143930 Cucsa.143940 Cucsa.143950 Cucsa.143960 Cucsa.143990 Cucsa.144000 Cucsa.144070 Cucsa.144080 Cucsa.144150 Cucsa.144160 Cucsa.144180 Cucsa.144210 Cucsa.144310 Cucsa.144350 Cucsa.144440 Cucsa.144450 Cucsa.145060
Cucsa.145070 Cucsa.145090 Cucsa.145520 Cucsa.146120 Cucsa.146530 Cucsa.146540 Cucsa.146560 Cucsa.146570 Cucsa.146610 Cucsa.146620 Cucsa.146660 Cucsa.146680 Cucsa.146710 Cucsa.146740 Cucsa.146750 Cucsa.146790 Cucsa.146830 Cucsa.146850 Cucsa.146880 Cucsa.146930 Cucsa.146940 Cucsa.146950 Cucsa.146960 Cucsa.146980 Cucsa.146990
Cucsa.147000 Cucsa.147020 Cucsa.147040 Cucsa.147050 Cucsa.147060 Cucsa.147070 Cucsa.147100 Cucsa.147110 Cucsa.147120 Cucsa.147330 Cucsa.147340 Cucsa.147540 Cucsa.147600 Cucsa.147660 Cucsa.147690 Cucsa.147700 Cucsa.147750 Cucsa.147760 Cucsa.147780 Cucsa.147790 Cucsa.147820 Cucsa.147830 Cucsa.147900 Cucsa.147940 Cucsa.147990
Cucsa.148000 Cucsa.148030 Cucsa.148040 Cucsa.148070 Cucsa.148140 Cucsa.148160 Cucsa.148190 Cucsa.148220 Cucsa.148230 Cucsa.148240 Cucsa.148250 Cucsa.148270 Cucsa.148280 Cucsa.148300 Cucsa.148320 Cucsa.148360 Cucsa.148390 Cucsa.148430 Cucsa.148440 Cucsa.148460 Cucsa.148480 Cucsa.148490 Cucsa.148530 Cucsa.148580 Cucsa.148620
Cucsa.148630 Cucsa.148640 Cucsa.148690 Cucsa.148810 Cucsa.148820 Cucsa.148830 Cucsa.148860 Cucsa.148880 Cucsa.148910 Cucsa.148930 Cucsa.149170 Cucsa.149210 Cucsa.149220 Cucsa.149230 Cucsa.149260 Cucsa.149280 Cucsa.149290 Cucsa.149350 Cucsa.149390 Cucsa.149450 Cucsa.149460 Cucsa.149490 Cucsa.149520 Cucsa.149530 Cucsa.149540
Cucsa.149570 Cucsa.149590 Cucsa.149620 Cucsa.149770 Cucsa.149820 Cucsa.149830 Cucsa.149840 Cucsa.149850 Cucsa.149860 Cucsa.149880 Cucsa.149890 Cucsa.149920 Cucsa.149940 Cucsa.149950 Cucsa.149970 Cucsa.149990 Cucsa.150040 Cucsa.150060 Cucsa.150070 Cucsa.150100 Cucsa.150170 Cucsa.150180 Cucsa.150190 Cucsa.150220 Cucsa.150230
Cucsa.150240 Cucsa.150250 Cucsa.150270 Cucsa.150300 Cucsa.150340 Cucsa.151140 Cucsa.151180 Cucsa.151220 Cucsa.151230 Cucsa.151350 Cucsa.151410 Cucsa.151610 Cucsa.151630 Cucsa.151640 Cucsa.151680 Cucsa.151720 Cucsa.151730 Cucsa.151770 Cucsa.151810 Cucsa.151820 Cucsa.151830 Cucsa.151840 Cucsa.151910 Cucsa.151920 Cucsa.152030
Cucsa.152060 Cucsa.152100 Cucsa.152130 Cucsa.152580 Cucsa.152620 Cucsa.152640 Cucsa.152690 Cucsa.152710 Cucsa.152730 Cucsa.152740 Cucsa.152750 Cucsa.152760 Cucsa.152770 Cucsa.152780 Cucsa.152830 Cucsa.152900 Cucsa.152910 Cucsa.152930 Cucsa.152970 Cucsa.152980 Cucsa.153050 Cucsa.153090 Cucsa.153100 Cucsa.153120 Cucsa.153130
Cucsa.153170 Cucsa.153180 Cucsa.153200 Cucsa.153230 Cucsa.153240 Cucsa.153260 Cucsa.153310 Cucsa.153350 Cucsa.153380 Cucsa.153430 Cucsa.153480 Cucsa.154270 Cucsa.154470 Cucsa.154500 Cucsa.154510 Cucsa.154520 Cucsa.154540 Cucsa.154560 Cucsa.155000 Cucsa.155250 Cucsa.155260 Cucsa.155280 Cucsa.155310 Cucsa.155380 Cucsa.155400
Cucsa.155410 Cucsa.155430 Cucsa.155440 Cucsa.155460 Cucsa.155500 Cucsa.155520 Cucsa.155930 Cucsa.155940 Cucsa.156010 Cucsa.156060 Cucsa.156070 Cucsa.156100 Cucsa.156110 Cucsa.156130 Cucsa.156170 Cucsa.156200 Cucsa.156230 Cucsa.156240 Cucsa.156260 Cucsa.156290 Cucsa.156340 Cucsa.156850 Cucsa.156860 Cucsa.156900 Cucsa.156910
Cucsa.156970 Cucsa.157040 Cucsa.157050 Cucsa.157080 Cucsa.157110 Cucsa.157120 Cucsa.157130 Cucsa.157140 Cucsa.157170 Cucsa.157190 Cucsa.157210 Cucsa.157220 Cucsa.157230 Cucsa.157260 Cucsa.157270 Cucsa.157290 Cucsa.157300 Cucsa.157330 Cucsa.157370 Cucsa.157380 Cucsa.157390 Cucsa.157420 Cucsa.157450 Cucsa.157480 Cucsa.157510
Cucsa.157760 Cucsa.157770 Cucsa.157780 Cucsa.157790 Cucsa.157820 Cucsa.157840 Cucsa.157900 Cucsa.157960 Cucsa.157970 Cucsa.158000 Cucsa.158010 Cucsa.158050 Cucsa.158060 Cucsa.158070 Cucsa.158170 Cucsa.158230 Cucsa.158240 Cucsa.158270 Cucsa.158280 Cucsa.158290 Cucsa.158320 Cucsa.158340 Cucsa.158370 Cucsa.158380 Cucsa.158390
Cucsa.158400 Cucsa.158420 Cucsa.158440 Cucsa.158500 Cucsa.158570 Cucsa.158640 Cucsa.158650 Cucsa.158680 Cucsa.158690 Cucsa.158700 Cucsa.158720 Cucsa.158730 Cucsa.158750 Cucsa.158760 Cucsa.158790 Cucsa.158830 Cucsa.158840 Cucsa.158890 Cucsa.158900 Cucsa.158920 Cucsa.158970 Cucsa.158990 Cucsa.159060 Cucsa.159080 Cucsa.159100
Cucsa.159130 Cucsa.159140 Cucsa.159370 Cucsa.159390 Cucsa.159590 Cucsa.159620 Cucsa.159640 Cucsa.159670 Cucsa.159720 Cucsa.159730 Cucsa.159750 Cucsa.159760 Cucsa.159770 Cucsa.159780 Cucsa.159800 Cucsa.159820 Cucsa.159840 Cucsa.159850 Cucsa.159900 Cucsa.159910 Cucsa.159920 Cucsa.159990 Cucsa.160020 Cucsa.160050 Cucsa.160060
Cucsa.160070 Cucsa.160090 Cucsa.160110 Cucsa.160140 Cucsa.160160 Cucsa.160170 Cucsa.160180 Cucsa.160210 Cucsa.160250 Cucsa.160270 Cucsa.160340 Cucsa.160350 Cucsa.160380 Cucsa.160390 Cucsa.160480 Cucsa.160520 Cucsa.160540 Cucsa.160610 Cucsa.160650 Cucsa.160670 Cucsa.160680 Cucsa.160740 Cucsa.160810 Cucsa.160840 Cucsa.160850
Cucsa.160880 Cucsa.160900 Cucsa.160910 Cucsa.160920 Cucsa.160940 Cucsa.160950 Cucsa.160970 Cucsa.160990 Cucsa.161130 Cucsa.161140 Cucsa.161160 Cucsa.161190 Cucsa.161200 Cucsa.161270 Cucsa.161280 Cucsa.161290 Cucsa.161300 Cucsa.161310 Cucsa.161370 Cucsa.161410 Cucsa.161440 Cucsa.161450 Cucsa.161460 Cucsa.161490 Cucsa.161510
Cucsa.161530 Cucsa.161550 Cucsa.161660 Cucsa.161670 Cucsa.161680 Cucsa.161690 Cucsa.161710 Cucsa.161750 Cucsa.161760 Cucsa.161770 Cucsa.161810 Cucsa.161840 Cucsa.161850 Cucsa.161870 Cucsa.161900 Cucsa.161910 Cucsa.161940 Cucsa.161980 Cucsa.162020 Cucsa.162030 Cucsa.162080 Cucsa.162090 Cucsa.162100 Cucsa.162150 Cucsa.162180
Cucsa.162190 Cucsa.162230 Cucsa.162240 Cucsa.162250 Cucsa.162270 Cucsa.162290 Cucsa.162340 Cucsa.162360 Cucsa.162370 Cucsa.162410 Cucsa.162440 Cucsa.162450 Cucsa.162460 Cucsa.162480 Cucsa.162500 Cucsa.162560 Cucsa.162590 Cucsa.162640 Cucsa.162670 Cucsa.162680 Cucsa.162710 Cucsa.162750 Cucsa.162760 Cucsa.162770 Cucsa.162790
Cucsa.162800 Cucsa.162830 Cucsa.162840 Cucsa.162850 Cucsa.162870 Cucsa.162880 Cucsa.162890 Cucsa.162900 Cucsa.162910 Cucsa.162920 Cucsa.162930 Cucsa.163000 Cucsa.163010 Cucsa.163080 Cucsa.163130 Cucsa.163150 Cucsa.163170 Cucsa.163200 Cucsa.163220 Cucsa.163300 Cucsa.163310 Cucsa.163550 Cucsa.163560 Cucsa.163650 Cucsa.163660
Cucsa.163720 Cucsa.163760 Cucsa.163780 Cucsa.163800 Cucsa.164230 Cucsa.164240 Cucsa.164280 Cucsa.164360 Cucsa.164370 Cucsa.164380 Cucsa.164610 Cucsa.164650 Cucsa.164670 Cucsa.164680 Cucsa.164710 Cucsa.164720 Cucsa.164790 Cucsa.164800 Cucsa.164810 Cucsa.164820 Cucsa.164840 Cucsa.164910 Cucsa.164930 Cucsa.164960 Cucsa.164980
Cucsa.165000 Cucsa.165020 Cucsa.165030 Cucsa.165040 Cucsa.165090 Cucsa.165110 Cucsa.165120 Cucsa.165130 Cucsa.165190 Cucsa.165250 Cucsa.165280 Cucsa.165310 Cucsa.165340 Cucsa.165380 Cucsa.165390 Cucsa.165460 Cucsa.165550 Cucsa.165570 Cucsa.165600 Cucsa.165610 Cucsa.165630 Cucsa.165640 Cucsa.165650 Cucsa.165670 Cucsa.165710
Cucsa.165720 Cucsa.165730 Cucsa.165770 Cucsa.165790 Cucsa.165810 Cucsa.165880 Cucsa.165910 Cucsa.165930 Cucsa.165940 Cucsa.165970 Cucsa.165990 Cucsa.166040 Cucsa.166080 Cucsa.166090 Cucsa.166210 Cucsa.166230 Cucsa.166250 Cucsa.166300 Cucsa.166320 Cucsa.166330 Cucsa.166340 Cucsa.166350 Cucsa.166370 Cucsa.166380 Cucsa.166390
Cucsa.166480 Cucsa.166490 Cucsa.166740 Cucsa.166760 Cucsa.166770 Cucsa.166780 Cucsa.166800 Cucsa.166810 Cucsa.166830 Cucsa.166850 Cucsa.166860 Cucsa.166870 Cucsa.166880 Cucsa.166900 Cucsa.166950 Cucsa.166990 Cucsa.167040 Cucsa.167080 Cucsa.167090 Cucsa.167110 Cucsa.167130 Cucsa.167160 Cucsa.167170 Cucsa.167180 Cucsa.167210
Cucsa.167230 Cucsa.167240 Cucsa.167250 Cucsa.167270 Cucsa.167340 Cucsa.167400 Cucsa.167440 Cucsa.167500 Cucsa.167520 Cucsa.167540 Cucsa.167570 Cucsa.167580 Cucsa.167820 Cucsa.168020 Cucsa.168240 Cucsa.168250 Cucsa.168260 Cucsa.168280 Cucsa.168300 Cucsa.168310 Cucsa.168330 Cucsa.168370 Cucsa.168380 Cucsa.168390 Cucsa.168400
Cucsa.168600 Cucsa.169000 Cucsa.169010 Cucsa.169020 Cucsa.169040 Cucsa.169120 Cucsa.169210 Cucsa.169290 Cucsa.169380 Cucsa.169610 Cucsa.169830 Cucsa.169840 Cucsa.169860 Cucsa.169920 Cucsa.169930 Cucsa.169960 Cucsa.169980 Cucsa.170030 Cucsa.170050 Cucsa.170070 Cucsa.170100 Cucsa.170120 Cucsa.170130 Cucsa.170140 Cucsa.170370
Cucsa.170400 Cucsa.170410 Cucsa.170640 Cucsa.170650 Cucsa.170660 Cucsa.170670 Cucsa.170700 Cucsa.170780 Cucsa.170820 Cucsa.170840 Cucsa.171650 Cucsa.171670 Cucsa.172080 Cucsa.172110 Cucsa.172150 Cucsa.172160 Cucsa.172170 Cucsa.172180 Cucsa.172200 Cucsa.172220 Cucsa.172230 Cucsa.172250 Cucsa.172260 Cucsa.172360 Cucsa.172370
Cucsa.172380 Cucsa.172390 Cucsa.172400 Cucsa.172410 Cucsa.172430 Cucsa.172440 Cucsa.172460 Cucsa.172480 Cucsa.172680 Cucsa.172900 Cucsa.172910 Cucsa.172930 Cucsa.172960 Cucsa.172970 Cucsa.173200 Cucsa.173410 Cucsa.173420 Cucsa.173440 Cucsa.173460 Cucsa.173470 Cucsa.173480 Cucsa.173490 Cucsa.173540 Cucsa.173550 Cucsa.173610
Cucsa.173620 Cucsa.173660 Cucsa.173670 Cucsa.174090 Cucsa.174100 Cucsa.174110 Cucsa.174120 Cucsa.174130 Cucsa.174140 Cucsa.174360 Cucsa.174390 Cucsa.174400 Cucsa.174430 Cucsa.174440 Cucsa.174450 Cucsa.174460 Cucsa.174510 Cucsa.174520 Cucsa.174530 Cucsa.174580 Cucsa.174590 Cucsa.174640 Cucsa.174710 Cucsa.174730 Cucsa.174760
Cucsa.174800 Cucsa.175050 Cucsa.175290 Cucsa.175300 Cucsa.175340 Cucsa.175350 Cucsa.175360 Cucsa.175380 Cucsa.175390 Cucsa.175400 Cucsa.175460 Cucsa.175470 Cucsa.175480 Cucsa.175490 Cucsa.175530 Cucsa.175660 Cucsa.175670 Cucsa.175680 Cucsa.175700 Cucsa.175710 Cucsa.175740 Cucsa.175750 Cucsa.175830 Cucsa.175840 Cucsa.175890
Cucsa.175940 Cucsa.175960 Cucsa.175970 Cucsa.175980 Cucsa.176000 Cucsa.176050 Cucsa.176070 Cucsa.176090 Cucsa.176110 Cucsa.176130 Cucsa.176160 Cucsa.176210 Cucsa.176250 Cucsa.176270 Cucsa.176330 Cucsa.176360 Cucsa.176400 Cucsa.176420 Cucsa.176430 Cucsa.176470 Cucsa.176490 Cucsa.176520 Cucsa.176530 Cucsa.176580 Cucsa.176600
Cucsa.176640 Cucsa.176670 Cucsa.176690 Cucsa.176710 Cucsa.176730 Cucsa.176750 Cucsa.176790 Cucsa.176830 Cucsa.176860 Cucsa.176870 Cucsa.176880 Cucsa.176890 Cucsa.176900 Cucsa.176920 Cucsa.176930 Cucsa.176950 Cucsa.176960 Cucsa.177000 Cucsa.177060 Cucsa.177070 Cucsa.177090 Cucsa.177100 Cucsa.177180 Cucsa.177190 Cucsa.177200
Cucsa.177220 Cucsa.177230 Cucsa.177310 Cucsa.177320 Cucsa.177350 Cucsa.177380 Cucsa.177390 Cucsa.177400 Cucsa.177430 Cucsa.177470 Cucsa.177500 Cucsa.177510 Cucsa.177540 Cucsa.177560 Cucsa.177570 Cucsa.177620 Cucsa.177660 Cucsa.177670 Cucsa.177680 Cucsa.177690 Cucsa.177890 Cucsa.178090 Cucsa.178110 Cucsa.178160 Cucsa.178170
Cucsa.178180 Cucsa.178200 Cucsa.178280 Cucsa.178290 Cucsa.178300 Cucsa.178330 Cucsa.178350 Cucsa.178360 Cucsa.178380 Cucsa.178410 Cucsa.178420 Cucsa.178450 Cucsa.178460 Cucsa.178470 Cucsa.178480 Cucsa.178490 Cucsa.178500 Cucsa.178530 Cucsa.178550 Cucsa.178560 Cucsa.178570 Cucsa.178580 Cucsa.178600 Cucsa.178640 Cucsa.178660
